A KEGG organism pathway
Organism: Niallia sp. Man26 (Prokaryotes > Bacteria > Bacilli > Niallia)
Genes are placed on KEGG's reference pathway by orthology. The organism may not use every step.
Only part of this genome's gene assignments is listed here.

Genes
cysE (L8T27_000595): serine O-acetyltransferase [K00640; EC 2.3.1.30]

Name of this pathway: Exopolysaccharide biosynthesis - Niallia sp. Man26
KEGG pathway nil00543
Class: Metabolism > Glycan biosynthesis and metabolism
